Organism: Hordeum vulgare
Source: MapMan bin assignment (PLAZA 5.0)

Component (3):
Horvu_MOREX_1H01G452300, Horvu_MOREX_3H01G542600, Horvu_MOREX_5H01G262000

Component Metaxin (1):
Horvu_MOREX_7H01G144400

MapMan bin: Protein translocation > mitochondrion > outer mitochondrion membrane SAM insertion system
Identifier: 23.2.2
Parent bin: Protein translocation > mitochondrion
Child terms with annotated genes: Protein translocation > mitochondrion > outer mitochondrion membrane SAM insertion system > component SAM/Tob55 (3); Protein translocation > mitochondrion > outer mitochondrion membrane SAM insertion system > component Metaxin (1)
